One subsystem of EMBL GEMs Flavobacterium sinopsychrotolerans CGMCC 1 8704, a genome-scale metabolic model of Flavobacterium sinopsychrotolerans CGMCC 1 8704: 3 reactions and 7 genes.
The model file names no subsystems; reactions are grouped by the subsystem or pathway that their identifiers have in BiGG, VMH, KEGG or MetaCyc, so a group may be only a fragment of its pathway.

1. Gamma-hydroxybutyrate dehydrogenase (NADPH), EC 1.1.1.-, 1.1.1.
   H+ + NADPH + Succinic semialdehyde <=> Gamma-hydroxybutyrate + NADP+  (cytosol)
   Genes: WP_091164705.1

2. 3-oxoacid CoA-transferase (Succinyl-CoA: acetoacetate), EC 2.8.3.5
   Acetoacetate + Succinyl-CoA => Acetoacetyl-CoA + Succinate  (cytosol)
   Genes: WP_091172273.1 or WP_091172276.1 or (WP_091168629.1 and WP_091172276.1) or (WP_091172273.1 and WP_091172276.1)

3. Fumarate reductase / succinate dehydrogenase (irreversible) (periplasmic, membrane potential dissipating)
   Menaquinone 8 [cytosol] + Succinate [cytosol] + 2 H+ [periplasm] => Fumarate [cytosol] + 2 H+ [cytosol] + Menaquinol 8 [cytosol]
   Genes: WP_091166236.1 and WP_091166238.1 and WP_091166542.1

Genes: WP_091166236.1, WP_091166238.1, WP_091166542.1, WP_091164705.1, WP_091172273.1, WP_091172276.1, WP_091168629.1

Subsystem: Central Metabolism